One subsystem of EMBL GEMs Luteipulveratus halotolerans C296001, a genome-scale metabolic model of Luteipulveratus halotolerans C296001: 6 reactions and 4 genes.
The model file names no subsystems; reactions are grouped by the subsystem or pathway that their identifiers have in BiGG, VMH, KEGG or MetaCyc, so a group may be only a fragment of its pathway.

- Reduced FMN + O2 + Taurine => Aminoacetaldehyde + FMN + H+ + H2O + Sulfite in the cytosol. FMNH2 dependent monooxygenase, encoded by WP_050670363.1.
- Aminoacetaldehyde + H2O + NAD+ => Glycine + 2 H+ + NADH in the cytosol. Aminoacetaldehyde oxidation, encoded by WP_050670286.1.
- H2O + Bimane conjugated mycothiol (mtb) => 1D-myo-inositol 2-deoxy-D-glucopyranoside + Acetyl-cystine-bimane in the cytosol. MSHAMID, encoded by WP_082221239.1.
- Acetyl-CoA + Cys-1D-myo-inositol 2-deoxy-D-glucopyranoside => CoA + Mycothiol (reduced) in the cytosol. Mycothiol synthase, encoded by WP_071606408.1.
- 3 H2O + 3 NADP+ + Methanethiol <=> 4 H+ + Methanesulfonate + 3 NADPH in the cytosol. Metanesulfonate reductase  NADPH2 (EC 1.8.2.2), no gene assigned.
- 3 Menaquinol 8 [cytosol] + 2 H+ [periplasm] + Sulfite [periplasm] => 3 Menaquinone 8 [cytosol] + 3 H2O [periplasm] + Hydrogen sulfide [periplasm]. Sulfite reductase (menaquinol) periplasmic, no gene assigned.

Subsystem: Sulfur metabolism